A KEGG organism pathway
Organism: Metamycoplasma orale (Prokaryotes > Bacteria > Mycoplasmatota > Metamycoplasma)
The steps and any description are KEGG's general ones. This genome's genes are matched to them by orthology.
Only part of this genome's gene assignments is listed here.

Reactions
- Glycine => L-Serine. 5,10-Methylenetetrahydrofolate + Glycine + H2O <=> Tetrahydrofolate + L-Serine (R00945, EC 2.1.2.1). Catalysed by glycine hydroxymethyltransferase: glyA (NCTC10112_00436).
- 2-Phospho-D-glycerate <=> Phosphoenolpyruvate. 2-Phospho-D-glycerate <=> Phosphoenolpyruvate + H2O (R00658, EC 4.2.1.11). Catalysed by enolase 1/2/3: eno_1 (NCTC10112_00307).
- Acetate <=> Acetyl phosphate. ATP + Acetate <=> ADP + Acetyl phosphate (R00315, EC 2.7.2.1). Catalysed by acetate kinase: ackA (NCTC10112_00541).
- Glycerone phosphate <=> D-Fructose 1,6-bisphosphate. D-Fructose 1,6-bisphosphate <=> Glycerone phosphate + D-Glyceraldehyde 3-phosphate (R01068, EC 4.1.2.13). Catalysed by fructose-bisphosphate aldolase, class II: fba (NCTC10112_00379).
- L-Serine => 5,10-Methylenetetrahydromethanopterin. L-Serine + 5,6,7,8-Tetrahydromethanopterin <=> 5,10-Methylenetetrahydromethanopterin + Glycine + H2O (R09099, EC 2.1.2.1). Catalysed by glycine hydroxymethyltransferase: glyA.
- 2-Phospho-D-glycerate <=> 3-Phospho-D-glycerate (R01518, EC 5.4.2.12). Catalysed by 2,3-bisphosphoglycerate-independent phosphoglycerate mutase: pgm (NCTC10112_00588).

Name of this pathway: Methane metabolism - Metamycoplasma orale
KEGG pathway mob00680
Class: Metabolism > Energy metabolism
